# Carbon fixation in photosynthetic organisms - Mycoplasmopsis cynos
KEGG pathway mcy00710
Organism: Mycoplasmopsis cynos (Prokaryotes > Bacteria > Mycoplasmatota > Mycoplasmopsis)
Genes are placed on KEGG's reference pathway by orthology. The organism may not use every step.
Class: Metabolism > Energy metabolism

## Reductive pentose phosphate cycle (Calvin cycle) (module M00165, partly present)
(1) CO2 + D-Ribulose 1,5-bisphosphate => 3-Phospho-D-glycerate. Reaction R00024. No gene is listed for this step.
(2) 3-Phospho-D-glycerate => 3-Phospho-D-glyceroyl phosphate. ATP + 3-Phospho-D-glycerate <=> ADP + 3-Phospho-D-glyceroyl phosphate (R01512, EC 2.7.2.3). Catalysed by phosphoglycerate kinase: MCYN0546 (MCYN_0546).
(3) 3-Phospho-D-glyceroyl phosphate => D-Glyceraldehyde 3-phosphate. D-Glyceraldehyde 3-phosphate + Orthophosphate + NAD+ <=> 3-Phospho-D-glyceroyl phosphate + NADH + H+ (R01061, EC 1.2.1.12). Catalysed by glyceraldehyde 3-phosphate dehydrogenase (phosphorylating): MCYN0479 (MCYN_0479).
(4) D-Glyceraldehyde 3-phosphate <=> Glycerone phosphate (R01015, EC 5.3.1.1). Catalysed by triosephosphate isomerase (TIM): MCYN0406 (MCYN_0406).
(5) D-Glyceraldehyde 3-phosphate + Glycerone phosphate => D-Fructose 1,6-bisphosphate. D-Fructose 1,6-bisphosphate <=> Glycerone phosphate + D-Glyceraldehyde 3-phosphate (R01068, EC 4.1.2.13). Catalysed by fructose-bisphosphate aldolase, class II: MCYN0707 (MCYN_0707).
(6) D-Fructose 1,6-bisphosphate => D-Fructose 6-phosphate. Reaction R00762. No gene is listed for this step.
(7) D-Fructose 6-phosphate + D-Glyceraldehyde 3-phosphate <=> D-Erythrose 4-phosphate + D-Xylulose 5-phosphate (R01067, EC 2.2.1.1). Catalysed by transketolase: MCYN0264 (MCYN_0264).
(8) D-Erythrose 4-phosphate + Glycerone phosphate => Sedoheptulose 1,7-bisphosphate. Sedoheptulose 1,7-bisphosphate <=> Glycerone phosphate + D-Erythrose 4-phosphate (R01829, EC 4.1.2.13). Catalysed by fructose-bisphosphate aldolase, class II: MCYN0707.
(9) From the product of step 7: D-Erythrose 4-phosphate + D-Fructose 6-phosphate => Sedoheptulose 7-phosphate + D-Glyceraldehyde 3-phosphate. Reaction R08575. No gene is listed for this step.
(10) From the product of step 8: Sedoheptulose 1,7-bisphosphate => Sedoheptulose 7-phosphate. Reaction R01845. No gene is listed for this step.
(11) Sedoheptulose 7-phosphate + D-Glyceraldehyde 3-phosphate <=> D-Ribose 5-phosphate + D-Xylulose 5-phosphate (R01641, EC 2.2.1.1). Catalysed by transketolase: MCYN0264.
(12) D-Ribose 5-phosphate <=> D-Ribulose 5-phosphate (R01056, EC 5.3.1.6). Catalysed by ribose 5-phosphate isomerase B: MCYN0787 (MCYN_0787).
(13) From the product of step 11: D-Xylulose 5-phosphate => D-Ribulose 5-phosphate. D-Ribulose 5-phosphate <=> D-Xylulose 5-phosphate (R01529, EC 5.1.3.1). Catalysed by ribulose-phosphate 3-epimerase: MCYN0202 (MCYN_0202), MCYN0271 (MCYN_0271).
(14) D-Ribulose 5-phosphate => D-Ribulose 1,5-bisphosphate. Reaction R01523. No gene is listed for this step.
